Mbd3
Organism: Mus musculus (translated from human by orthology)
Evidence: text mining, prediction, high-throughput screens or automatic expansion of pathway diagrams; not curated as such by hand
Identifier: Q9Z2D8
Protein name: Methyl-CpG-binding domain protein 3

Text-mined or predicted regulation:
1. Prkacb (cAMP-dependent protein kinase catalytic subunit beta) acts on Mbd3 [NetworKIN; PMID 17570479]
2. Foxn1 (Forkhead box protein N1) induces transcription of Mbd3 [ExTRI; PMID 11274056, 18500823]
3. Dnmt1 (DNA (cytosine-5)-methyltransferase 1) induces transcription of Mbd3 [ExTRI; PMID 12101420]
4. Dnmt3a (DNA (cytosine-5)-methyltransferase 3A) induces transcription of Mbd3 [ExTRI; PMID 12101420]
5. Dnmt3b (DNA (cytosine-5)-methyltransferase 3B) induces transcription of Mbd3 [ExTRI; PMID 12101420]
6. Jun (Transcription factor Jun) induces transcription of Mbd3 [ExTRI; PMID 21196933]
7. Mbd2 (Methyl-CpG-binding domain protein 2) induces transcription of Mbd3 [ExTRI, ReMap, DoRothEA confidence D; PMID 11274056]
8. Mecom induces transcription of Mbd3 [ExTRI; PMID 18500823]
9. Ncor1 induces transcription of Mbd3 [ExTRI; PMID 23658227]
10. Ncor2 induces transcription of Mbd3 [ExTRI; PMID 23658227]
11. Nr6a1 (Nuclear receptor subfamily 6 group A member 1) induces transcription of Mbd3 [ExTRI; PMID 21608077]
12. Zbtb7a (Zinc finger and BTB domain-containing protein 7A) induces transcription of Mbd3 [ExTRI; PMID 23658227]
13. Transcription factors without a cited paper, each regulates transcription of Mbd3: Cebpa, Ctcf, Egr1, Ets1, Fos, Hnf4a, Mitf, Tfap2c [PAZAR, DoRothEA confidence D]; E2f4 [ARACNe-GTEx, PAZAR, DoRothEA confidence D]; Hmgn3, Irf2, Mbd3, Neurod1, Nrf1, Rara, Thap1 [ReMap, DoRothEA confidence D]; Snapc4 [ARACNe-GTEx, ReMap, DoRothEA confidence C]
14. Phosphorylation at Ser24 by Prkacb [KEA; PMID 17570479]